One subsystem of AGORA2 Corynebacterium tuscaniense DNF00037, a genome-scale metabolic model of Corynebacterium tuscaniense DNF00037, version 2.01: 16 reactions and 12 genes.

reaction | equation | compartment | EC | gene rule | PMID
Deoxyribokinase | ATP + 2-deoxy-D-ribose -> 2-deoxy-D-ribose 5-phosphate(2-) + ADP + H+ | cytosol | 2.7.1.15 | HMPREF2129_RS06025 | -
2-Deoxy-D-ribose-5-phosphate acetaldehyde-lyase | 2-deoxy-D-ribose 5-phosphate(2-) <-> Acetaldehyde + Glyceraldehyde 3-phosphate | cytosol | 4.1.2.4 | HMPREF2129_RS10565 | -
Transaldolase | Glyceraldehyde 3-phosphate + Sedoheptulose 7-phosphate <-> D-Erythrose 4-phosphate + D-Fructose 6-phosphate | cytosol | 2.2.1.2 | HMPREF2129_RS03910 | -
Sedoheptulose 1,7-bisphosphate D-glyceraldehyde-3-phosphate-lyase | Sedoheptulose 1,7-bisphosphate <-> Dihydroxyacetone phosphate + D-Erythrose 4-phosphate | cytosol | 4.1.2.13 | HMPREF2129_RS02745 | -
Transketolase | D-Erythrose 4-phosphate + D-xylulose 5-phosphate(2-) <-> D-Fructose 6-phosphate + Glyceraldehyde 3-phosphate | cytosol | 2.2.1.1 | HMPREF2129_RS03905 | -
Transketolase | alpha-D-Ribose 5-phosphate + D-xylulose 5-phosphate(2-) <-> Glyceraldehyde 3-phosphate + Sedoheptulose 7-phosphate | cytosol | 2.2.1.1 | HMPREF2129_RS03905 | -
ATPSedoheptulose 7-phosphate 1-phosphotransferase | ATP + Sedoheptulose 7-phosphate -> ADP + H+ + Sedoheptulose 1,7-bisphosphate | cytosol | 2.7.1.11 | HMPREF2129_RS05580 | -
beta-D-Glucose-6-phosphateNADP+ 1-oxoreductase | beta-D-glucose 6-phosphate + NADP+ <-> 6-phospho-D-glucono-1,5-lactone + H+ + NADPH | cytosol | 1.1.1.49 | HMPREF2129_RS03915 | -
Glucose 6-Phosphate Dehydrogenase | D-Glucose 6-phosphate + NADP+ <-> 6-phospho-D-glucono-1,5-lactone + H+ + NADPH | cytosol | 1.1.1.363, 1.1.1.49 | HMPREF2129_RS03915 | -
6-Phosphogluconolactonase | 6-phospho-D-glucono-1,5-lactone + H2O -> 6-Phospho-D-gluconate + H+ | cytosol | 3.1.1.31 | HMPREF2129_RS03925 | -
Phosphogluconate Dehydrogenase | 6-Phospho-D-gluconate + NADP+ -> CO2 + NADPH + D-ribulose 5-phosphate(2-) | cytosol | 1.1.1.351, 1.1.1.44 | HMPREF2129_RS09840 | -
Ribulose 5-Phosphate 3-Epimerase | D-ribulose 5-phosphate(2-) <-> D-xylulose 5-phosphate(2-) | cytosol | 5.1.3.1 | HMPREF2129_RS04210 | -
Ribose-5-Phosphate Isomerase | alpha-D-Ribose 5-phosphate <-> D-ribulose 5-phosphate(2-) | cytosol | 5.3.1.6 | HMPREF2129_RS09455 | -
phosphogluconate dehydrogenase, NAD-dependent | 6-Phospho-D-gluconate + NAD+ -> CO2 + NADH + D-ribulose 5-phosphate(2-) | cytosol | - | HMPREF2129_RS09840 | -
Ribokinase | ATP + D-ribose -> ADP + H+ + alpha-D-Ribose 5-phosphate | cytosol | 2.7.1.15 | HMPREF2129_RS06025 | -
Phosphoribosylpyrophosphate Synthetase | ATP + alpha-D-Ribose 5-phosphate <-> AMP + H+ + 5-Phospho-alpha-D-ribose 1-diphosphate | cytosol | 2.7.6.1 | HMPREF2129_RS07055 | -

Genes: HMPREF2129_RS06025, HMPREF2129_RS10565, HMPREF2129_RS02745, HMPREF2129_RS03915, HMPREF2129_RS09840, HMPREF2129_RS05580, HMPREF2129_RS03925, HMPREF2129_RS07055, HMPREF2129_RS04210, HMPREF2129_RS09455, HMPREF2129_RS03910, HMPREF2129_RS03905

Subsystem: Pentose phosphate pathway